Organism: Dioscorea dumetorum
Source: MapMan bin assignment (PLAZA 5.0)

Genes assigned to this bin (1):
- DDU121G0006

MapMan bin: Enzyme classification > EC_5 isomerases > EC_5.1 racemase or epimerase
Identifier: 50.5.1
Parent bin: Enzyme classification > EC_5 isomerases
